One subsystem of EMBL GEMs Ornithinibacillus californiensis DSM 16628, a genome-scale metabolic model of Ornithinibacillus californiensis DSM 16628: 18 reactions and 10 genes.
The model file names no subsystems; reactions are grouped by the subsystem or pathway that their identifiers have in BiGG, VMH, KEGG or MetaCyc, so a group may be only a fragment of its pathway.

1. Calcium / sodium antiporter (1:1)
   Calcium [cytosol] + Sodium [periplasm] <-> Sodium [cytosol] + Calcium [periplasm]
   Genes: WP_047984978.1

2. Cadmium (+2) transport in via permease (no H+)
   Cadmium [periplasm] -> Cadmium [cytosol]
   Genes: WP_047985617.1

3. Chloride transport out via proton antiport (2:1) (periplasm)
   H+ [cytosol] + 2 Chloride [periplasm] -> 2 Chloride [cytosol] + H+ [periplasm]

4. Cobalt transport in via permease (no H+)
   Co2+ [periplasm] -> Co2+ [cytosol]
   Genes: WP_047985617.1

5. Cuprous Oxidase (Cu+1), EC 1.16.3
   4 Cu+ + 4 H+ + O2 -> 4 Cu2+ + 2 H2O  (periplasm)
   Genes: WP_047984067.1 or WP_047985940.1

6. Copper transport in via permease (no H+)
   Cu2+ [periplasm] -> Cu2+ [cytosol]
   Genes: WP_047985617.1

7. Iron (II) transport via ABC system (periplasm)
   ATP [cytosol] + H2O [cytosol] + Fe2+ [periplasm] -> ADP [cytosol] + Fe2+ [cytosol] + H+ [cytosol] + Phosphate [cytosol]
   Genes: WP_047986425.1

8. Iron (+2) transport in via permease (no H+)
   Fe2+ [periplasm] -> Fe2+ [cytosol]
   Genes: WP_047985617.1

9. Ferroxidase, EC 1.16.3.1
   4 Fe2+ + 4 H+ + O2 -> 4 Fe3+ + 2 H2O  (periplasm)
   Genes: WP_047984067.1 or WP_047985940.1

10. Iron (III) transport via ABC system (periplasm to cytoplasm), EC 3.6.3.30
   ATP [cytosol] + H2O [cytosol] + Fe3+ [periplasm] -> ADP [cytosol] + Fe3+ [cytosol] + H+ [cytosol] + Phosphate [cytosol]
   Genes: WP_047986415.1 and WP_047986416.1 and WP_047986534.1

11. Magnesium (Mg+2) ABC transporter (ubtake, periplasm), EC 3.6.3.2
   ATP [cytosol] + H2O [cytosol] + Magnesium [periplasm] -> ADP [cytosol] + H+ [cytosol] + Magnesium [cytosol] + Phosphate [cytosol]
   Genes: WP_047983315.1

12. Manganese transport in via permease (no H+)
   Mn2+ [periplasm] -> Mn2+ [cytosol]
   Genes: WP_047985617.1

13. Molybdate transport via ABC system (periplasm), EC 3.6.3.29
   ATP [cytosol] + H2O [cytosol] + Molybdate [periplasm] -> ADP [cytosol] + H+ [cytosol] + Molybdate [cytosol] + Phosphate [cytosol]

14. Sodium transport out via proton antiport (cytoplasm to periplasm)
   Sodium [cytosol] + H+ [periplasm] -> H+ [cytosol] + Sodium [periplasm]
   Genes: WP_047983847.1

15. Ammonia reversible transport (periplasm)
   Ammonium [periplasm] <-> Ammonium [cytosol]
   Genes: none (spontaneous)

16. O2 transport via diffusion (periplasm)
   O2 [periplasm] <-> O2 [cytosol]
   Genes: none (spontaneous)

17. Sulfate transport in via proton symport (periplasm to cytoplasm)
   H+ [periplasm] + Sulfate [periplasm] -> H+ [cytosol] + Sulfate [cytosol]

18. Zinc transport in via permease (no H+)
   Zinc [periplasm] -> Zinc [cytosol]
   Genes: WP_047985617.1

Subsystem: Inorganic Ion Transport and Metabolism